Organism: Kalmanozyma brasiliensis GHG001. Proteins placed by automatic annotation (unreviewed entries).

Sub-pathway: (S)-malate from isocitrate
Step 2 of 2: malate synthase (EC 2.3.3.9). Genes: PSEUBRA_SCAF7g04518 (V5E471)
  glyoxylate + acetyl-CoA + H2O = (S)-malate + CoA + H(+) [RHEA:18181]

Pathway: glyoxylate cycle (carbohydrate metabolism) in Kalmanozyma brasiliensis GHG001.
